Organism: Leptospira johnsonii. Proteins placed by automatic annotation (unreviewed entries).

Member: glycerol-3-phosphate dehydrogenase [NAD(P)(+)] (EC 1.1.1.94); glycerol-3-phosphate dehydrogenase (NAD(+)) (EC 1.1.1.8). Genes: gpsA (LPTSP1_30200, A0A2P2D5T6)
  sn-glycerol 3-phosphate + NAD(+) = dihydroxyacetone phosphate + NADH + H(+) [RHEA:11092]
  sn-glycerol 3-phosphate + NADP(+) = dihydroxyacetone phosphate + NADPH + H(+) [RHEA:11096]

Pathway: glycerophospholipid metabolism (membrane lipid metabolism) in Leptospira johnsonii.
